Organism: Aquilegia coerulea
Source: AcoeruleaCyc enzyme list, placed on PMN pathways by enzyme name (computationally predicted pathway/genome database)

Steps:
1. H+ + pyruvate + D-glyceraldehyde 3-phosphate => 1-deoxy-D-xylulose 5-phosphate + CO2 (EC 2.2.1.7)
   enzyme: 1-deoxy-D-xylulose-5-phosphate synthase, encoded by Aqcoe2G082300, Aqcoe2G318400, Aqcoe6G089700, Aqcoe7G210800
2. 1-deoxy-D-xylulose 5-phosphate + NADPH + H+ => 2-C-methyl-D-erythritol 4-phosphate + NADP+ (EC 1.1.1.267)
   enzyme: 1-deoxy-D-xylulose 5-phosphate reductoisomerase, encoded by Aqcoe6G089700, Aqcoe3G290500
3. H+ + 2-C-methyl-D-erythritol 4-phosphate + CTP => 4-(cytidine 5'-diphospho)-2-C-methyl-D-erythritol + diphosphate (EC 2.7.7.60)
   enzyme: 2-C-methyl-D-erythritol 4-phosphate cytidylyltransferase, encoded by Aqcoe1G221300
4. 4-(cytidine 5'-diphospho)-2-C-methyl-D-erythritol + ATP => H+ + 2-phospho-4-(cytidine 5'-diphospho)-2-C-methyl-D-erythritol + ADP (EC 2.7.1.148)
   enzyme: 4-(cytidine 5'-diphospho)-2-C-methyl-D-erythritol kinase, encoded by Aqcoe1G005400
5. 2-phospho-4-(cytidine 5'-diphospho)-2-C-methyl-D-erythritol => 2-C-methyl-D-erythritol-2,4-cyclodiphosphate + CMP (EC 4.6.1.12)
   enzyme: 2-C-methyl-D-erythritol 2,4-cyclodiphosphate synthase, encoded by Aqcoe7G021500
6. 2-C-methyl-D-erythritol-2,4-cyclodiphosphate + 2 reduced ferredoxin [iron-sulfur] cluster + H+ => (E)-4-hydroxy-3-methylbut-2-en-1-yl diphosphate + 2 oxidized ferredoxin [iron-sulfur] cluster + H2O (EC 1.17.7.1)
   enzyme: 4-hydroxy-3-methylbut-2-en-1-yl diphosphate synthase, encoded by Aqcoe1G145000
7. (E)-4-hydroxy-3-methylbut-2-en-1-yl diphosphate + 2 reduced ferredoxin [iron-sulfur] cluster + 2 H+ => 3-methylbut-3-en-1-yl diphosphate + 2 oxidized ferredoxin [iron-sulfur] cluster + H2O (EC 1.17.7.4)
   enzyme: isopentenyl-diphosphate:NAD(P)+ oxidoreductase, encoded by Aqcoe5G200900
8. 3-methylbut-3-en-1-yl diphosphate <=> prenyl diphosphate (EC 5.3.3.2)
   enzyme: isopentenyl-diphosphate Delta-isomerase, encoded by Aqcoe2G421100, Aqcoe7G259800
9. (E)-4-hydroxy-3-methylbut-2-en-1-yl diphosphate + 2 reduced ferredoxin [iron-sulfur] cluster + 2 H+ => prenyl diphosphate + 2 oxidized ferredoxin [iron-sulfur] cluster + H2O (EC 1.17.7.4)
   enzyme: dimethylallyl-diphosphate:NAD(P)+ oxidoreductase, encoded by Aqcoe5G200900
   follows step 6

Genes (12): Aqcoe2G082300, Aqcoe2G318400, Aqcoe6G089700, Aqcoe7G210800, Aqcoe3G290500, Aqcoe1G221300, Aqcoe1G005400, Aqcoe7G021500, Aqcoe1G145000, Aqcoe5G200900, Aqcoe2G421100, Aqcoe7G259800

Pathway name: methylerythritol phosphate pathway II

Identifier: PWY-7560
Synonyms: nonmevalonate isopentenyl diphosphate biosynthesis; methylerythritol phosphate degradation; MEP degradation; deoxyxylulose phosphate pathway; DOXP pathway; Rohmer pathway; isopentenyl diphosphate biosynthesis -- mevalonate-independent; nonmevalonate isoprenoid pathway; MEP pathway
Pathway class: Methylerythritol Phosphate Pathways
Linked pathways: pyruvate -> Glycolysis; D-glyceraldehyde 3-phosphate -> Glycolysis; 3-methylbut-3-en-1-yl diphosphate -> geranyl diphosphate biosynthesis -> Polyprenyl Biosynthesis
Evidence in the reference record: computational

Summary (from the reference record of this pathway):
General Background The biosynthesis of isopentenyl diphosphate (IPP) can occur via two distinct routes: the mevalonate pathway I (MVA pathway) and the methylerythritol phosphate pathway I (MEP pathway, this pathway) [PMID 11078528]. In the former, IPP is synthesized from the condensation of three acetyl-CoA molecules; in the MEP pathway IPP is synthesized via the condensation of pyruvate and D-glyceraldehyde 3-phosphate. For many years, the MVA pathway was considered to be the sole source of IPP in all living organisms. However, several inconsistencies led to the discovery of the MEP pathway in bacteria and plants. In plants the MVA pathway is located in the cytosol whilst the MEP pathway is found in plastids. The MEP pathway is present in most eubacteria, unicellular green algae, the chloroplasts of phototrophic organisms and some unicellular eukaryotes related to photosynthetic phyla, such as the Plasmodium parasites [PMID 15473867]. About This Pathway Isopentenyl diphosphate (IPP) and its isomer dimethylallyl diphosphate (DMAPP) are the fundamental units in isoprenoid biosynthesis. Both are produced from D-glyceraldehyde 3-phosphate and pyruvate via this pathway. D-glyceraldehyde-3-phosphate and pyruvate are initially combined to yield 1-deoxy-D-xylulose 5-phosphate (DOXP). DOXP is then rearranged and reduced to generate the pathway's namesake compound, 2-C-methyl-D-erythritol 4-phosphate (MEP). Interestingly, two rather different enzymes, that share no sequence homology, are able to catalyze this reaction - the DXR enzymes, and the DRL (DXR-like) enzymes [PMID 20660776]. In the third reaction MEP is converted into 4-(cytidine 5'-diphospho)-2-C-methyl-D-erythritol, which is subsequently phosphorylated at the 2 position hydroxy group, yielding 2-phospho-4-(cytidine 5'-diphospho)-2-C-methyl-D-erythritol. This product is then converted into 2-C-methyl-D-erythritol-2,4-cyclodiphosphate. Subsequently, it is reduced to generate 1-hydroxy-2-methyl-2-(E)-butenyl 4-diphosphate [PMID 12198182]. This diphosphate compound is converted by a single enzyme into a 5-6:1 ratio of IPP and DMAPP in the final step. In Escherichia coli this ratio is subsequently adjusted to 3:7 by isopentenyl diphosphate isomerase. IPP and DMAPP serve as the basic building blocks of polyisoprenoid biosynthesis. The difference between this pathway variant and the bacterial variant described in methylerythritol phosphate pathway I is the conversion of 1-hydroxy-2-methyl-2-(E)-butenyl 4-diphosphate to 2-C-methyl-D-erythritol-2,4-cyclodiphosphate. In this variant, that enzyme utilizes ferredoxin as the electron donor (EC 1.17.7.1, (E)-4-hydroxy-3-methylbut-2-enyl-diphosphate synthase (ferredoxin)), while in the other variant the enzyme utilizes flavodoxin (EC-1.17.7.b). This pathway, which is not present in humans, is involved in production of phosphate-containing antigens recognized by γ-δ T lymphocytes [PMID 11675382].
